Organism: Chenopodium quinoa
Source: MapMan bin assignment (MapMan store resource 546)

Genes assigned to this bin (2):
- aur62034961-ra
- aur62035771-ra

MapMan bin: Coenzyme metabolism > tetrapyrrole biosynthesis > siroheme biosynthesis > uroporphyrinogen III methyltransferase
Identifier: 7.12.3.1
Parent bin: Coenzyme metabolism > tetrapyrrole biosynthesis > siroheme biosynthesis
